UDP-alpha-D-xylose biosynthesis in Pachycephala philippinensis

Class: Nucleotide-sugar biosynthesis. Proteins placed by automatic annotation (unreviewed entries).

Sub-pathway: UDP-alpha-D-xylose from UDP-alpha-D-glucuronate
Step 1 of 1: UDP-glucuronate decarboxylase (EC 4.1.1.35). Genes: Uxs1 (PACPHI_R04879, A0A7K9PUX2)
  UDP-alpha-D-glucuronate + H(+) = UDP-alpha-D-xylose + CO2 [RHEA:23916]
